Pathway: Other glycan degradation - Paenarthrobacter sp. GOM3
KEGG pathway pago00511
Organism: Paenarthrobacter sp. GOM3 (Prokaryotes > Bacteria > Actinomycetota > Paenarthrobacter)
Derived from the reference map by orthology, which does not show that the pathway is active here.
Class: Metabolism > Glycan biosynthesis and metabolism

Genes
IRJ34_02735: exo-alpha-sialidase [K01186; EC 3.2.1.18]
IRJ34_17540: sialidase family protein [K01186; EC 3.2.1.18]
IRJ34_04205: beta-N-acetylhexosaminidase [K12373; EC 3.2.1.52]
IRJ34_20260: beta-N-acetylhexosaminidase [K12373; EC 3.2.1.52]
IRJ34_04875: glycoside hydrolase family 38 C-terminal domain-containing protein [K01191; EC 3.2.1.24]
IRJ34_09450: glycoside hydrolase family 2 protein [K01192; EC 3.2.1.25]
IRJ34_18905: alpha-L-fucosidase [K01206; EC 3.2.1.51]
